CRISPR-Cas system in Oxynema aestuarii AP17

Genome GCF_012295525.1 (Cyanobacteriota); 18 of 46 orthologous groups present.

- Cas3, CRISPR-Cas type I system-associated endonuclease/helicase Cas3 (COG1203): HCG48_RS04095 (WP_168568020.1, 707 aa), HCG48_RS16360 (WP_168570110.1, 827 aa)
- Cmr4, CRISPR-Cas system type III CMR-effector complex subunit Cmr4, RAMP superfamily Cas7 group (COG1336): HCG48_RS14625 (WP_168569819.1, 273 aa), HCG48_RS17315 (WP_210437066.1, 266 aa)
- Csm3, CRISPR-Cas system type III CSM-effector complex subunit Csm3, RAMP superfamily Cas7 group (COG1337): HCG48_RS17300 (WP_168570258.1, 505 aa), HCG48_RS17765 (WP_168570341.1, 736 aa), HCG48_RS17775 (WP_168570343.1, 487 aa), HCG48_RS17785 (WP_168570345.1, 225 aa)
- Cas2, CRISPR/Cas system-associated endoribonuclease Cas2 (COG1343): HCG48_RS04130 (WP_168568026.1, 97 aa), HCG48_RS14655 (WP_168569825.1, 93 aa), HCG48_RS17295 (WP_168570257.1, 92 aa), HCG48_RS17690 (WP_168570327.1, 94 aa)
- Cas10, CRISPR/Cas system-associated protein Cas10, large subunit of type III CRISPR-Cas systems, contains HD superfamily nuclease domain (COG1353): HCG48_RS14615 (WP_168569818.1, 573 aa), HCG48_RS17325 (WP_168571943.1, 751 aa), HCG48_RS17790 (WP_168570346.1, 549 aa)
- Cas4, CRISPR/Cas system-associated exonuclease Cas4, RecB family (COG1468): HCG48_RS04120 (WP_210437170.1, 192 aa), HCG48_RS04475 (WP_168568081.1, 199 aa)
- Cas1, CRISPR-Cas system-associated integrase Cas1 (COG1518): HCG48_RS04125 (WP_168568025.1, 325 aa), HCG48_RS14650 (WP_168569824.1, 331 aa), HCG48_RS17285 (WP_168570255.1, 668 aa), HCG48_RS17290 (WP_210437065.1, 345 aa), HCG48_RS17695 (WP_168570328.1, 336 aa)
- Cmr6, CRISPR/Cas system CMR subunit Cmr6, Cas7 group, RAMP superfamily (COG1604): HCG48_RS14635 (WP_168569821.1, 579 aa)
- Cmr3, CRISPR-Cas system type III CMR-effector complex subunit Cmr3, RAMP superfamily Cas5 group (COG1769): HCG48_RS14620 (WP_168571895.1, 375 aa)
- Csa3, CRISPR-associated protein Csa3, CARF domain (COG3415): HCG48_RS00930 (WP_168567484.1, 146 aa), HCG48_RS05660 (WP_168568277.1, 148 aa), HCG48_RS08820 (WP_168571816.1, 345 aa), HCG48_RS16870 (WP_168570195.1, 194 aa), HCG48_RS23425 (WP_168571332.1, 159 aa), HCG48_RS23440 (WP_168571335.1, 151 aa)
- Cas6a, CRISPR/Cas system endoribonuclease Cas6, RAMP superfamily (COG5551): HCG48_RS04115 (WP_168568024.1, 282 aa), HCG48_RS04480 (WP_168568082.1, 285 aa), HCG48_RS17810 (WP_168570350.1, 389 aa)
- Cas10d, CRISPR-Cas system type I-D effector complex large subunit Cas10d/Csc3, contains HD superfamily nuclease domain (COG5930): HCG48_RS04100 (WP_168568021.1, 977 aa), HCG48_RS04500 (WP_168568086.1, 902 aa)
- Cas8g1, CRISPR-Cas system type I-G effector complex large subunit Cas8g1 (COG5944): HCG48_RS16355 (WP_168570109.1, 776 aa)
- Csb1gr7, CRISPR-Cas system type I-G effector complex subunit Csb1, RAMP superfamily Cas7 group (COG5945): HCG48_RS16350 (WP_168570108.1, 316 aa)
- Csb5gr5, CRISPR-Cas system type I-G effector complex subunit Csb5, RAMP superfamily Cas5 group (COG5946): HCG48_RS16345 (WP_168570107.1, 516 aa)
- Csc1gr5, CRISPR-Cas system type I-D effector complex subunit Csc1, RAMP superfamily Cas5 group (COG5947): HCG48_RS04110 (WP_168568023.1, 258 aa), HCG48_RS04490 (WP_168568084.1, 260 aa)
- Csc2gr7, CRISPR-Cas system type I-D effector complex subunit Csc2, RAMP superfamily Cas7 group (COG5948): HCG48_RS04105 (WP_168568022.1, 332 aa), HCG48_RS04495 (WP_168568085.1, 334 aa)
- Csx10gr5, CRISPR-Cas system type II-D effector complex subunit Csx10, RAMP superfamily Cas5 group (COG5950): HCG48_RS17780 (WP_168570344.1, 527 aa)
Not found in this genome: Csm5 (COG1332), Cmr1 (COG1367), Csm2 (COG1421), Csx1 (COG1517), Csm4 (COG1567), Cas6 (COG1583), Cas5 (COG1688), Cas7 (COG1857), Cas3 (COG2254), Cmr5 (COG3337), Cas9 (COG3513), Cas7 (COG3649), Csm6 (COG4006), Cas4 (COG4343), Cas12a (COG5931), Cas3f (COG5932), Cas5f (COG5933), Cas6e (COG5934), Cas6f (COG5935), Cas7f (COG5936), Cas8a4 (COG5937), Cas8b1 (COG5938), Cas8b2 (COG5939), Cas8b3 (COG5940), Cas8c (COG5941), Cas8e (COG5942), Cas8f (COG5943), Cse2gr11 (COG5949)
